ADP-L-glycero-beta-D-manno-heptose biosynthesis in Leeia aquatica

Class: Nucleotide-sugar biosynthesis. Proteins placed by automatic annotation (unreviewed entries).

Sub-pathway: ADP-L-glycero-beta-D-manno-heptose from D-glycero-beta-D-manno-heptose 7-phosphate
Step 4 of 4: ADP-glyceromanno-heptose 6-epimerase (EC 5.1.3.20). Genes: rfaD (HF682_12890, A0A847SAX3)
  ADP-D-glycero-beta-D-manno-heptose = ADP-L-glycero-beta-D-manno-heptose [RHEA:17577]
